Potri.009G064700 targets
Populus trichocarpa, PlantRegMap

Method: promoter scan with the factor's binding motif, no further support

Genes with the motif in their promoter (897):
Potri.013G063900, Potri.007G053400, Potri.002G074400, Potri.015G131100, Potri.008G070800, Potri.014G024300, Potri.007G031800, Potri.005G074600, Potri.001G278200, Potri.004G063900, Potri.010G124200, Potri.014G029500, Potri.001G147400, Potri.004G001900, Potri.007G022200, Potri.012G134900, Potri.004G179700, Potri.001G053300, Potri.009G152500, Potri.001G309100, Potri.011G011900, Potri.019G123700, Potri.006G125600, Potri.001G121200, Potri.002G155800,
Potri.008G028700, Potri.006G212300, Potri.019G012200, Potri.014G184900, Potri.012G047600, Potri.008G051200, Potri.005G201200, Potri.009G038800, Potri.009G167700, Potri.003G205300, Potri.007G113000, Potri.013G042700, Potri.001G347300, Potri.004G097400, Potri.001G399900, Potri.007G087900, Potri.004G070400, Potri.019G023000, Potri.003G064000, Potri.014G038300, Potri.T013900, Potri.008G039600, Potri.007G134900, Potri.016G103900, Potri.018G068300,
Potri.001G263800, Potri.008G092000, Potri.005G101200, Potri.016G002600, Potri.002G163100, Potri.001G464700, Potri.012G033500, Potri.017G119200, Potri.010G169900, Potri.005G061200, Potri.013G064000, Potri.001G216300, Potri.T032500, Potri.013G108700, Potri.009G111800, Potri.003G082400, Potri.001G152600, Potri.018G051600, Potri.001G230900, Potri.003G012100, Potri.018G151200, Potri.T136300, Potri.001G181100, Potri.011G167500, Potri.006G250900,
Potri.002G037300, Potri.003G208300, Potri.007G110100, Potri.002G049800, Potri.012G117000, Potri.006G055600, Potri.004G052000, Potri.008G096300, Potri.005G098900, Potri.T135400, Potri.009G159900, Potri.010G078900, Potri.018G071000, Potri.019G006100, Potri.006G132100, Potri.002G031800, Potri.005G110400, Potri.003G124900, Potri.005G215600, Potri.017G031500, Potri.018G076500, Potri.004G025000, Potri.003G045000, Potri.T107100, Potri.010G248600,
Potri.002G088500, Potri.005G212400, Potri.001G299500, Potri.005G133700, Potri.011G009900, Potri.011G012900, Potri.005G148300, Potri.006G204900, Potri.003G176700, Potri.010G227800, Potri.008G175600, Potri.010G099400, Potri.002G057900, Potri.002G099900, Potri.013G063800, Potri.003G058900, Potri.008G112100, Potri.014G095500, Potri.016G056700, Potri.003G131800, Potri.016G106900, Potri.001G154200, Potri.002G077400, Potri.019G068100, Potri.014G042400,
Potri.005G185700, Potri.006G254800, Potri.004G138600, Potri.011G103000, Potri.006G200200, Potri.004G026700, Potri.014G136400, Potri.011G136900, Potri.005G062700, Potri.008G183600, Potri.003G144300, Potri.T167800, Potri.016G015700, Potri.001G019100, Potri.008G196700, Potri.010G123700, Potri.002G076400, Potri.014G151100, Potri.003G173000, Potri.009G011900, Potri.001G412700, Potri.008G011900, Potri.001G140400, Potri.018G031200, Potri.008G102400,
Potri.001G220700, Potri.006G113200, Potri.014G157900, Potri.013G144600, Potri.002G079300, Potri.018G014500, Potri.006G009400, Potri.001G082800, Potri.012G013600, Potri.002G251600, Potri.009G135200, Potri.003G221200, Potri.006G159000, Potri.008G022800, Potri.016G106400, Potri.002G052400, Potri.003G160300, Potri.003G006600, Potri.003G007800, Potri.016G082100, Potri.012G078900, Potri.001G051000, Potri.010G068200, Potri.001G160500, Potri.009G141000,
Potri.010G102700, Potri.005G184500, Potri.002G092100, Potri.T021400, Potri.007G013600, Potri.002G101600, Potri.003G180900, Potri.011G162700, Potri.004G039400, Potri.018G001800, Potri.T049800, Potri.001G062300, Potri.008G125000, Potri.005G218200, Potri.001G437800, Potri.007G120000, Potri.009G133600, Potri.011G121600, Potri.T074800, Potri.006G234500, Potri.008G168300, Potri.016G019400, Potri.001G381400, Potri.016G069800, Potri.002G257100,
Potri.011G048800, Potri.010G186700, Potri.018G075000, Potri.016G009100, Potri.001G435800, Potri.001G398100, Potri.016G121100, Potri.010G158500, Potri.001G433100, Potri.015G012000, Potri.003G004900, Potri.015G056600, Potri.006G087500, Potri.010G108900, Potri.003G063400, Potri.004G192100, Potri.014G069900, Potri.010G030900, Potri.011G071900, Potri.003G009900, Potri.001G107500, Potri.019G124500, Potri.001G086900, Potri.010G137400, Potri.015G015500,
Potri.001G197100, Potri.014G173200, Potri.005G065700, Potri.001G393600, Potri.006G172400, Potri.001G067100, Potri.007G120400, Potri.006G119800, Potri.009G101700, Potri.016G004200, Potri.009G012100, Potri.001G124700, Potri.001G210600, Potri.T048300, Potri.012G088900, Potri.015G003500, Potri.015G009500, Potri.005G024800, Potri.010G230200, Potri.001G442300, Potri.008G135600, Potri.012G117100, Potri.001G000300, Potri.006G222300, Potri.013G156300,
Potri.008G189200, Potri.015G043500, Potri.012G022300, Potri.001G370400, Potri.005G121800, Potri.016G084000, Potri.001G243300, Potri.T001300, Potri.013G074500, Potri.002G244100, Potri.T049900, Potri.016G125400, Potri.004G151000, Potri.011G014600, Potri.011G022400, Potri.013G086100, Potri.001G035600, Potri.002G157700, Potri.009G122800, Potri.004G051200, Potri.009G076600, Potri.014G111400, Potri.015G109600, Potri.013G113900, Potri.010G067900,
Potri.018G007100, Potri.010G203100, Potri.019G010500, Potri.002G164300, Potri.002G240800, Potri.018G079000, Potri.014G087600, Potri.010G014400, Potri.008G185400, Potri.T008900, Potri.008G101200, Potri.002G131700, Potri.001G107600, Potri.008G098900, Potri.005G191500, Potri.008G087200, Potri.002G017600, Potri.015G015600, Potri.019G121900, Potri.010G069400, Potri.006G238800, Potri.002G194900, Potri.001G322700, Potri.010G074800, Potri.011G078000,
Potri.018G065700, Potri.006G016700, Potri.008G087100, Potri.010G203000, Potri.002G194800, Potri.017G133600, Potri.003G142600, Potri.006G169200, Potri.T070000, Potri.014G117800, Potri.015G132000, Potri.003G059100, Potri.010G013400, Potri.006G231800, Potri.006G039200, Potri.009G120200, Potri.010G168900, Potri.001G003000, Potri.006G049700, Potri.010G099800, Potri.005G048300, Potri.001G062500, Potri.001G299400, Potri.005G081000, Potri.013G071300,
Potri.014G091700, Potri.003G123400, Potri.T162700, Potri.012G123700, Potri.010G036400, Potri.010G147500, Potri.002G055500, Potri.010G206300, Potri.007G108800, Potri.009G018100, Potri.006G049800, Potri.001G128100, Potri.011G150800, Potri.006G217000, Potri.001G253800, Potri.002G020900, Potri.005G055100, Potri.001G287800, Potri.014G101200, Potri.008G091300, Potri.011G144100, Potri.002G109800, Potri.006G259900, Potri.008G013900, Potri.015G065300,
Potri.001G127600, Potri.001G091700, Potri.001G119700, Potri.001G449500, Potri.T022300, Potri.002G046700, Potri.003G077300, Potri.T154700, Potri.002G263900, Potri.005G205300, Potri.006G050400, Potri.013G121700, Potri.003G220200, Potri.001G021200, Potri.T181900, Potri.017G065700, Potri.008G198100, Potri.004G051300, Potri.010G233300, Potri.001G281300, Potri.006G103600, Potri.001G233500, Potri.004G206100, Potri.004G232300, Potri.001G060500,
Potri.018G046800, Potri.003G177600, Potri.017G053900, Potri.012G049100, Potri.008G119300, Potri.015G037000, Potri.002G057500, Potri.011G145700, Potri.006G094000, Potri.013G063500, Potri.008G126700, Potri.006G219400, Potri.018G042100, Potri.010G191500, Potri.005G119800, Potri.019G093400, Potri.006G117900, Potri.012G112200, Potri.019G000500, Potri.005G023100, Potri.011G141900, Potri.006G017500, Potri.016G102600, Potri.010G115400, Potri.002G119300,
Potri.001G449700, Potri.004G150800, Potri.001G077900, Potri.012G001100, Potri.T043200, Potri.007G033600, Potri.001G321400, Potri.012G031900, Potri.017G031700, Potri.012G036100, Potri.006G219500, Potri.008G119700, Potri.018G136700, Potri.010G174400, Potri.014G115200, Potri.002G071800, Potri.018G090700, Potri.006G001300, Potri.001G401800, Potri.015G017400, Potri.003G191000, Potri.009G044400, Potri.011G004200, Potri.017G038900, Potri.010G003400,
Potri.015G066700, Potri.007G114100, Potri.002G068900, Potri.015G114400, Potri.007G147300, Potri.016G010700, Potri.002G056100, Potri.017G152800, Potri.008G084200, Potri.012G015800, Potri.002G088400, Potri.013G063000, Potri.001G170800, Potri.005G163300, Potri.019G099300, Potri.003G150500, Potri.018G106300, Potri.005G011000, Potri.002G008800, Potri.003G176400, Potri.010G123400, Potri.006G038100, Potri.005G249500, Potri.006G022000, Potri.019G038300,
Potri.001G067000, Potri.006G114800, Potri.T162600, Potri.016G009000, Potri.006G068500, Potri.004G234400, Potri.019G122100, Potri.015G034800, Potri.004G156700, Potri.014G038700, Potri.001G017200, Potri.006G176300, Potri.003G193900, Potri.017G087800, Potri.012G079600, Potri.006G042900, Potri.010G114400, Potri.T049400, Potri.004G016800, Potri.016G002900, Potri.017G144100, Potri.008G024900, Potri.010G175100, Potri.005G017700, Potri.008G103900,
Potri.008G205400, Potri.010G079100, Potri.018G097600, Potri.001G174700, Potri.005G086200, Potri.019G120900, Potri.001G107900, Potri.018G016300, Potri.002G030700, Potri.006G023900, Potri.008G155500, Potri.015G047000, Potri.016G037600, Potri.001G250900, Potri.011G004400, Potri.003G013000, Potri.002G255400, Potri.002G202300, Potri.019G124700, Potri.009G111900, Potri.018G085500, Potri.019G117600, Potri.001G350600, Potri.006G218800, Potri.004G116300,
Potri.018G113500, Potri.003G064600, Potri.006G062700, Potri.004G065900, Potri.012G105600, Potri.010G109000, Potri.002G207900, Potri.010G074400, Potri.011G116900, Potri.006G151400, Potri.019G001900, Potri.010G002100, Potri.007G130100, Potri.006G115400, Potri.007G142400, Potri.001G222600, Potri.004G070700, Potri.010G002600, Potri.006G072400, Potri.001G462700, Potri.001G093100, Potri.002G202600, Potri.009G018500, Potri.008G016900, Potri.014G062600,
Potri.010G003900, Potri.011G102700, Potri.009G120300, Potri.014G151900, Potri.015G116900, Potri.008G056400, Potri.011G096900, Potri.001G009700, Potri.004G020500, Potri.015G129400, Potri.004G063600, Potri.014G144500, Potri.008G007300, Potri.006G010700, Potri.010G099500, Potri.T145200, Potri.T032700, Potri.014G134800, Potri.002G243100, Potri.010G201800, Potri.019G124400, Potri.005G189200, Potri.009G109200, Potri.005G125800, Potri.015G017800,
Potri.014G177800, Potri.004G230800, Potri.014G109300, Potri.002G141200, Potri.004G216300, Potri.004G201600, Potri.T077100, Potri.009G006000, Potri.013G012600, Potri.001G309600, Potri.005G096400, Potri.017G014100, Potri.017G017400, Potri.011G009800, Potri.014G003600, Potri.015G082900, Potri.009G113000, Potri.009G067100, Potri.T160000, Potri.010G000900, Potri.008G076100, Potri.001G019600, Potri.006G194400, Potri.006G023800, Potri.019G127700,
Potri.017G140300, Potri.013G047100, Potri.001G250800, Potri.009G038600, Potri.007G023800, Potri.010G248100, Potri.019G023200, Potri.006G133500, Potri.001G163400, Potri.015G044400, Potri.004G017300, Potri.014G135900, Potri.006G249200, Potri.015G039700, Potri.004G198300, Potri.008G112600, Potri.010G090300, Potri.004G225000, Potri.001G211600, Potri.009G170500, Potri.019G000100, Potri.001G351400, Potri.017G067700, Potri.013G064100, Potri.018G075700,
Potri.001G256200, Potri.011G019100, Potri.002G191000, Potri.011G022800, Potri.004G190400, Potri.006G053200, Potri.009G057700, Potri.001G169400, Potri.012G074900, Potri.001G089200, Potri.001G116700, Potri.T176800, Potri.014G170800, Potri.011G132400, Potri.003G107200, Potri.014G087300, Potri.001G341800, Potri.007G142100, Potri.006G001100, Potri.001G096100, Potri.018G013500, Potri.006G242300, Potri.011G075300, Potri.008G160600, Potri.001G380500,
Potri.005G230500, Potri.T173200, Potri.014G009900, Potri.009G015700, Potri.010G108000, Potri.017G059900, Potri.010G048400, Potri.002G200400, Potri.T141800, Potri.004G020600, Potri.006G087700, Potri.013G135200, Potri.008G186400, Potri.018G022300, Potri.010G065400, Potri.016G128700, Potri.013G148100, Potri.010G226600, Potri.003G095700, Potri.001G087100, Potri.004G017400, Potri.016G102900, Potri.008G076000, Potri.013G053600, Potri.008G099200,
Potri.011G152200, Potri.008G176400, Potri.003G147100, Potri.014G000500, Potri.003G202400, Potri.005G214900, Potri.001G355500, Potri.004G148200, Potri.T052100, Potri.012G098900, Potri.T103200, Potri.010G083300, Potri.002G011600, Potri.015G049700, Potri.002G165400, Potri.018G062800, Potri.001G164700, Potri.005G163600, Potri.019G022900, Potri.007G137100, Potri.007G100500, Potri.017G082200, Potri.013G000300, Potri.006G098100, Potri.018G132500,
Potri.005G181600, Potri.012G051000, Potri.001G461300, Potri.003G007300, Potri.001G074400, Potri.012G135700, Potri.005G134700, Potri.003G063900, Potri.014G081900, Potri.001G235900, Potri.002G197800, Potri.006G233600, Potri.001G211400, Potri.013G161000, Potri.019G043900, Potri.002G132100, Potri.004G204800, Potri.009G076000, Potri.015G005100, Potri.015G098600, Potri.012G140000, Potri.013G047200, Potri.014G183300, Potri.003G057500, Potri.T029200,
Potri.001G321500, Potri.017G090300, Potri.014G132200, Potri.005G077200, Potri.003G033500, Potri.003G120800, Potri.004G163500, Potri.006G011000, Potri.010G223000, Potri.002G174600, Potri.001G340000, Potri.T077800, Potri.019G062500, Potri.T050100, Potri.003G158600, Potri.003G140300, Potri.008G166400, Potri.003G158500, Potri.001G035700, Potri.010G043500, Potri.011G089200, Potri.002G065000, Potri.008G175400, Potri.017G051000, Potri.007G107900,
Potri.005G030800, Potri.006G031700, Potri.005G207000, Potri.016G102500, Potri.005G163700, Potri.002G060500, Potri.008G108100, Potri.019G017300, Potri.005G014600, Potri.006G023000, Potri.013G063300, Potri.004G233800, Potri.002G210400, Potri.005G100700, Potri.002G037000, Potri.012G128900, Potri.012G143300, Potri.002G157400, Potri.007G067800, Potri.T014600, Potri.005G168800, Potri.018G067100, Potri.011G034000, Potri.019G117500, Potri.011G012100,
Potri.012G040300, Potri.005G030300, Potri.004G178000, Potri.001G320700, Potri.007G107800, Potri.014G000100, Potri.013G090200, Potri.001G076900, Potri.005G132200, Potri.T126600, Potri.012G126800, Potri.001G280200, Potri.012G040600, Potri.006G242600, Potri.003G005400, Potri.019G082500, Potri.001G421300, Potri.001G263700, Potri.T029800, Potri.007G097600, Potri.014G152100, Potri.T108100, Potri.019G038000, Potri.002G055100, Potri.002G079900,
Potri.002G004600, Potri.012G022100, Potri.005G122200, Potri.002G257600, Potri.003G222600, Potri.005G133800, Potri.015G122500, Potri.007G023500, Potri.002G029200, Potri.T166700, Potri.012G045300, Potri.002G003100, Potri.002G134700, Potri.018G042900, Potri.018G031000, Potri.016G129400, Potri.011G108000, Potri.005G257400, Potri.005G076600, Potri.003G055500, Potri.010G233200, Potri.015G144500, Potri.010G082400, Potri.019G124600, Potri.004G199000,
Potri.004G229400, Potri.011G005800, Potri.004G157100, Potri.018G133900, Potri.018G151300, Potri.005G213700, Potri.018G004100, Potri.005G031700, Potri.015G074900, Potri.012G042700, Potri.011G122400, Potri.010G001600, Potri.014G049000, Potri.001G425000, Potri.001G137800, Potri.013G161100, Potri.004G179200, Potri.009G062500, Potri.001G124600, Potri.015G003300, Potri.005G170900, Potri.005G156900, Potri.019G097700, Potri.018G144100, Potri.003G223500,
Potri.007G108900, Potri.004G186600, Potri.014G061400, Potri.014G107700, Potri.006G047200, Potri.019G017700, Potri.005G174400, Potri.008G211300, Potri.002G170300, Potri.001G324600, Potri.019G092400, Potri.002G003600, Potri.004G186500, Potri.007G135600, Potri.005G124800, Potri.006G176000, Potri.009G101000, Potri.007G003300, Potri.016G108900, Potri.006G050500, Potri.011G025200, Potri.015G030000, Potri.005G156300, Potri.008G117300, Potri.002G227700,
Potri.002G148600, Potri.017G089800, Potri.010G007900, Potri.001G305100, Potri.011G103700, Potri.T102400, Potri.003G111900, Potri.001G080600, Potri.019G121500, Potri.013G063600, Potri.004G080900, Potri.017G064400, Potri.001G280400, Potri.004G231600, Potri.006G044500, Potri.010G115100, Potri.011G064000, Potri.017G026400, Potri.014G170600, Potri.013G063100, Potri.009G045200, Potri.010G210900, Potri.004G046100, Potri.009G096500, Potri.T110000,
Potri.014G079000, Potri.015G082400, Potri.006G141400, Potri.001G388900, Potri.T169400, Potri.011G069400, Potri.017G115700, Potri.008G097500, Potri.004G086700, Potri.005G209400, Potri.002G263500, Potri.004G062300, Potri.019G044900, Potri.008G059700, Potri.014G139000, Potri.013G098500, Potri.017G053600, Potri.T103000, Potri.010G185800, Potri.012G021300, Potri.014G184200, Potri.001G052900
